Tricarboxylic acid cycle in Vagococcus elongatus

Class: Carbohydrate metabolism. Proteins placed by automatic annotation (unreviewed entries).

Sub-pathway: (S)-malate from fumarate
Step 1 of 1: fumarate hydratase (EC 4.2.1.2). Genes: fumC (CBF29_03100, A0A430B1U9)
  (S)-malate = fumarate + H2O [RHEA:12460]

Sub-pathway: isocitrate from oxaloacetate
Step 1 of 2: citrate synthase (unknown stereospecificity) (EC 2.3.3.16); citrate (Si)-synthase (EC 2.3.3.1). Genes: CBF29_01200 (A0A430B5Y3)
  oxaloacetate + acetyl-CoA + H2O = citrate + CoA + H(+) [RHEA:16845]
Step 2 of 2: aconitate hydratase (EC 4.2.1.3). Genes: CBF29_01205 (A0A430B5Y1)
  citrate = D-threo-isocitrate [RHEA:10336]
